Organism: Sorghum bicolor
Source: SorghumBicolorCyc table of 20230103 (computationally predicted pathway/genome database)

Reaction steps:
1. ATP + L-methionine + H2O => S-adenosyl-L-methionine + phosphate + diphosphate (EC 2.5.1.6)
   enzyme: methionine adenosyltransferase, encoded by Sobic.003G151600, Sobic.003G140000, Sobic.009G033600
2. S-adenosyl-L-methionine => 3 H+ + L-nicotianamine + 3 S-methyl-5'-thioadenosine (EC 2.5.1.43)
   enzyme: nicotianamine synthase, encoded by Sobic.001G151400, Sobic.001G395900
3. L-nicotianamine + 2-oxoglutarate <=> L-glutamate + 3''-deamino-3''-oxonicotianamine (EC 2.6.1.80)
   enzyme: nicotianamine transferase, encoded by Sobic.003G199900, Sobic.005G114600, Sobic.005G200300, Sobic.005G134501, Sobic.005G152100, Sobic.005G152200, Sobic.005G152000, Sobic.005G152800, Sobic.008G005300, Sobic.002G041100, Sobic.002G041200
4. 3''-deamino-3''-oxonicotianamine + NAD(P)H + H+ => 2'-deoxymugineate + NAD(P)+ (EC 1.1.1.285)
   enzyme: 3′′-deamino-3′′-oxonicotianamine reductase, encoded by Sobic.001G274600, Sobic.001G275200, Sobic.001G275100, Sobic.001G274800, Sobic.001G443100, Sobic.006G018300, Sobic.006G096100, Sobic.006G095800, Sobic.006G096000, Sobic.006G018200, Sobic.006G096300, Sobic.006G096200, Sobic.006G096400

Genes (29): Sobic.003G151600, Sobic.003G140000, Sobic.009G033600, Sobic.001G151400, Sobic.001G395900, Sobic.003G199900, Sobic.005G114600, Sobic.005G200300, Sobic.005G134501, Sobic.005G152100, Sobic.005G152200, Sobic.005G152000, Sobic.005G152800, Sobic.008G005300, Sobic.002G041100, Sobic.002G041200, Sobic.001G274600, Sobic.001G275200, Sobic.001G275100, Sobic.001G274800, Sobic.001G443100, Sobic.006G018300, Sobic.006G096100, Sobic.006G095800, Sobic.006G096000, Sobic.006G018200, Sobic.006G096300, Sobic.006G096200, Sobic.006G096400

Pathway name: 2'-deoxymugineic acid phytosiderophore biosynthesis

Identifier: PWY-5912
Synonyms: DMA biosynthesis; Fe acquisition; iron acquisition; strategy II Fe-acquisition
Pathway class: Siderophore and Metallophore Biosynthesis
Linked pathways: 2'-deoxymugineate -> iron reduction and absorption -> Fe(III)-phytosiderophore transport -> hydroxylated mugineic acid phytosiderophore biosynthesis
Expected taxonomic range: Poaceae
Expected taxonomic range: Poaceae
References: PMID 16926158, 18034312, 15781441, 17951455, 11346963

Summary (from the reference record of this pathway):
Higher plants display different mechanisms of iron absorption the dicots and non-grass monocots extrude both protons and reducing substances from the roots and increase ferric reductases activity in the root plasma membrane in response to Fe deficiency referred to as Strategy I or iron reduction and absorption. The graminaceous monocots or Strategy II plants solubilize Fe by secreting phytosiderophores or mugineate's as seen in Fe(III)-phytosiderophore transport. The uptake is said to be facilitated by a putative transporter for the phytosiderophore-ferric Fe(III)-PS complex without a reduction process. The secreted mugineate's solubilize Fe3+ in the rhizosphere and is reabsorbed as Fe(III)-MA complex into the root plasma membrane [PMID 15781441]. Among the grasses rice is the least efficient in Fe uptake and is prone to Fe deficiency. A mutant isolated with a defective nicotianamine transferase 1 NAAT enzyme exhibited higher Fe accumulation, it is shown that the interruption of MA biosynthesis increases the plant's potential to trigger latent Fe-accumulation systems in rice [PMID 17951455]. NAS and NAATactivities have to increase for a corresponding increase in the secretion of MA's in Fe-deficient plants. Metabolic engineering of these enzymes in Fe-deficient crops is a desired goal in agricultural biotechnology. Hordeum vulgare is resistant to Fe deficiency and most of the genes and corresponding enzymes of mugineate biosynthetic pathway have been isolated and characterized [PMID 11346963]. All these enzymes are expressed in roots of Fe-deficient plants.
